GMP biosynthesis in Labedella endophytica

Class: Purine metabolism. Proteins placed by automatic annotation (unreviewed entries).

Sub-pathway: GMP from XMP (L-Gln route)
Step 1 of 1: GMP synthase (glutamine-hydrolyzing) (EC 6.3.5.2). Genes: guaA (ELQ94_11460, A0A433JPS8)
  XMP + L-glutamine + ATP + H2O = GMP + L-glutamate + AMP + diphosphate + 2 H(+) [RHEA:11680]
